Histidine metabolism in Leuconostoc argentinum KCTC 3773
Subsystem of AGORA2 Leuconostoc argentinum KCTC 3773, a genome-scale metabolic model of Leuconostoc argentinum KCTC 3773, version 2.01. It holds 4 reactions and 4 genes.
Reactions are grouped by the subsystem they have in other AGORA2 strains.

1. formimidoylglutamase (FGLU), EC 3.5.3.8
   N-Formimidoyl-L-glutamate + H2O + H+ => Formamide + L-glutamate  (cytoplasm)
   Genes: g.28083.CDS.205
   MetaNetX MNXR33152

2. Histidinol-phosphate aminotransferase (EC 2.6.1.9) (HSTPTr)
   2-Oxoglutarate + L-Histidinol phosphate <=> L-glutamate + 3-(Imidazol-4-yl)-2-oxopropyl phosphate  (cytoplasm)
   Genes: 886872.3.321_9.peg
   MetaNetX MNXR31722

3. histidinol-phosphatase (HISTP), EC 3.1.3.15
   H2O + L-Histidinol phosphate => L-Histidinol + phosphate  (cytoplasm)
   Genes: 886872.3.948_11.peg
   MetaNetX MNXR2969

4. iad[c] amidohydrolase (INHINDH), EC 3.5.1.4
   H2O + Indole-3-acetamide => indole-3-acetate + Ammonium  (cytoplasm)
   Genes: g.28083.CDS.238
   MetaNetX MNXR81679

Genes: g.28083.CDS.205, 886872.3.948_11.peg, 886872.3.321_9.peg, g.28083.CDS.238